A KEGG organism pathway
Organism: Polynucleobacter ibericus (Prokaryotes > Bacteria > Betaproteobacteria > Polynucleobacter)
The steps and any description are KEGG's general ones. This genome's genes are matched to them by orthology.

[Interactions and regulation (reference wiring, genes placed by orthology)]
* Orthophosphate is linked to phoR (relation type not given).
* phoR activates phoB by phosphorylation.
* phoB induces expression of AOC20_06225 [ALP].
* AOC20_02610 [glnD] activates glnK/AOC20_07065 [glnB].
* glnK/AOC20_07065 [glnB] activates AOC20_03525 [glnL].
* AOC20_03525 [glnL] activates ntrC by phosphorylation.
* Nitrogen is linked to AOC20_03525 [glnL] and AOC20_09635 [ntrY] (relation type not given).
* AOC20_09635 [ntrY] activates AOC20_09630 [ntrX] by phosphorylation.

[Genes]
* phoR (AOC20_06260): phosphate regulon sensor histidine kinase PhoR [K07636; EC 2.7.13.3]
* phoB (AOC20_06265): phosphate regulon transcriptional regulator PhoB [K07657]
* AOC20_06225: alkaline phosphatase [K01077; EC 3.1.3.1]
* AOC20_05670: phosphate ABC transporter substrate-binding protein [K02040]
* AOC20_05675: phosphate ABC transporter substrate-binding protein [K02040]
* pstS (AOC20_06290): phosphate ABC transporter substrate-binding protein PstS [K02040]
* AOC20_02165: DegQ family serine endoprotease [K04771; EC 3.4.21.107]
* AOC20_05005: efflux RND transporter periplasmic adaptor subunit [K07799]
* AOC20_05010: efflux RND transporter permease subunit [K07788]
* AOC20_03295: TolC family protein [K07796]
* AOC20_03300: efflux RND transporter periplasmic adaptor subunit [K07798]
* msrP (AOC20_01980): protein-methionine-sulfoxide reductase catalytic subunit MsrP [K07147; EC 1.8.-.-]
* AOC20_02025: sulfoxide reductase heme-binding subunit YedZ [K17247]
* AOC20_06460: tripartite tricarboxylate transporter permease [K07793]
* AOC20_07960: tripartite tricarboxylate transporter permease [K07793]
* AOC20_06465: tripartite tricarboxylate transporter TctB family protein [K07794]
* AOC20_07955: tripartite tricarboxylate transporter TctB family protein [K07794]
* AOC20_06470: tripartite tricarboxylate transporter substrate binding protein [K07795]
* AOC20_08955: COX15/CtaA family protein [K02259; EC 1.17.99.9]
* dnaA (AOC20_00005): chromosomal replication initiator protein DnaA [K02313]
* AOC20_06005: CoA ester lyase [K01644; EC 4.1.3.34]
* AOC20_08370: response regulator transcription factor [K07690]
* AOC20_00150: fatty acid desaturase [K10255; EC 1.14.19.23, 1.14.19.45]
* AOC20_02610: [protein-PII] uridylyltransferase [K00990; EC 2.7.7.59]
* glnK (AOC20_06385): P-II family nitrogen regulator [K04751]
* AOC20_07065: P-II family nitrogen regulator [K04751]
* AOC20_03525: PAS domain-containing protein [K07708; EC 2.7.13.3]
* ntrC (AOC20_03530): nitrogen regulation protein NR(I) [K07712]
* AOC20_09635: HAMP domain-containing protein [K13598; EC 2.7.13.3]
* AOC20_09630: response regulator [K13599]
* AOC20_04280: 3-oxoacid CoA-transferase subunit
* AOC20_04285: 3-oxoacid CoA-transferase subunit
* AOC20_04595: acetyl-CoA C-acyltransferase family protein [K00626; EC 2.3.1.9]
* AOC20_08475: pilin [K02650]
* dctP (AOC20_07145): TRAP transporter substrate-binding protein DctP [K11688]
* AOC20_06580: TRAP transporter small permease subunit [K11689]
* AOC20_06585: TRAP transporter large permease subunit [K11690]
* AOC20_00680: amino acid ABC transporter ATP-binding protein [K10004; EC 7.4.2.1]
* AOC20_00675: amino acid ABC transporter permease [K10002]
* AOC20_00670: amino acid ABC transporter permease [K10003]
* AOC20_00665: amino acid ABC transporter substrate-binding protein [K10001]
* petA (AOC20_00695): ubiquinol-cytochrome c reductase iron-sulfur subunit [K00411; EC 7.1.1.8]
* AOC20_00700: cytochrome bc complex cytochrome b subunit [K00412]
* AOC20_00705: cytochrome c1 [K00413]
* AOC20_00180: cytochrome c, class I [K08738]
* ccoN (AOC20_07525): cytochrome-c oxidase, cbb3-type subunit I [K00404; EC 7.1.1.9]
* ccoO (AOC20_07520): cytochrome-c oxidase, cbb3-type subunit II [K00405]
* AOC20_07515: cbb3-type cytochrome c oxidase subunit 3 [K00407]
* ccoP (AOC20_07510): cytochrome-c oxidase, cbb3-type subunit III [K00406]
* AOC20_07830: cytochrome ubiquinol oxidase subunit I [K00425; EC 7.1.1.7]
* AOC20_07825: cytochrome d ubiquinol oxidase subunit II [K00426; EC 7.1.1.7]
* AOC20_01365: TolC family protein [K12340]

Name of this pathway: Two-component system - Polynucleobacter ibericus
KEGG pathway piu02020
Class: Environmental Information Processing > Signal transduction
